FAD biosynthesis in Parageobacillus thermantarcticus

Class: Cofactor biosynthesis. Proteins placed by automatic annotation (unreviewed entries).

Sub-pathway: FAD from FMN
Step 1 of 1: FAD synthase (EC 2.7.7.2); riboflavin kinase (EC 2.7.1.26). Genes: SAMN05192569_100373 (A0A1I0SQ41)
  FMN + ATP + H(+) = FAD + diphosphate [RHEA:17237]
  riboflavin + ATP = FMN + ADP + H(+) [RHEA:14357]
